L-lysine biosynthesis via DAP pathway in Marinithermus hydrothermalis DSM 14884

Class: Amino-acid biosynthesis. Proteins placed by automatic annotation (unreviewed entries).

Sub-pathway: (S)-tetrahydrodipicolinate from L-aspartate
Step 1 of 4: aspartate kinase (EC 2.7.2.4). Genes: Marky_1492 (F2NPE6)
  L-aspartate + ATP = 4-phospho-L-aspartate + ADP [RHEA:23776]
Step 2 of 4: aspartate-semialdehyde dehydrogenase (EC 1.2.1.11). Genes: asd (Marky_1381, F2NLL7)
  L-aspartate 4-semialdehyde + phosphate + NADP(+) = 4-phospho-L-aspartate + NADPH + H(+) [RHEA:24284]
Step 3 of 4: 4-hydroxy-tetrahydrodipicolinate synthase (EC 4.3.3.7). Genes: dapA (Marky_1261, F2NK30)
  L-aspartate 4-semialdehyde + pyruvate = (2S,4S)-4-hydroxy-2,3,4,5-tetrahydrodipicolinate + H2O + H(+) [RHEA:34171]
